L-kynurenine degradation in Hymenobacter gummosus

Class: Amino-acid degradation. Proteins placed by automatic annotation (unreviewed entries).

Sub-pathway: L-alanine and anthranilate from L-kynurenine
Step 1 of 1: kynureninase (EC 3.7.1.3). Genes: kynU (EJV47_03325, A0A431U9A5)
  3-hydroxy-L-kynurenine + H2O = 3-hydroxyanthranilate + L-alanine + H(+) [RHEA:25143]
  L-kynurenine + H2O = anthranilate + L-alanine + H(+) [RHEA:16813]
